Response to iron deficiency

Organism: Zea mays ver5
Source: Plant Reactome R-ZMY-9025714

Inferred computationally, by protein orthology, from the curated rice pathway; names of forms and residue numbers follow that pathway's proteins.

Parent pathway: Inorganic nutrients metabolism
Contains the pathways:
- Mugineic acid biosynthesis (followed by: Iron uptake and transport in root vascular system)
- Iron uptake and transport in root vascular system

Participating genes (sub-pathways included) (18): Zm00001eb010040, Zm00001eb014680, Zm00001eb014700, Zm00001eb052890, Zm00001eb065410, Zm00001eb097120, Zm00001eb133440, Zm00001eb196170, Zm00001eb218440, Zm00001eb324170, Zm00001eb354640, Zm00001eb396110, Zm00001eb396120, Zm00001eb396230, Zm00001eb396250, Zm00001eb396280, Zm00001eb417370, Zm00001eb427720